IMP biosynthesis via de novo pathway in Sphaerimonospora thailandensis

Class: Purine metabolism. Proteins placed by automatic annotation (unreviewed entries).

Sub-pathway: IMP from 5-formamido-1-(5-phospho-D-ribosyl)imidazole-4-carboxamide
Step 1 of 1: IMP cyclohydrolase (EC 3.5.4.10); phosphoribosylaminoimidazolecarboxamide formyltransferase (EC 2.1.2.3). Genes: purH (Mth01_26560, A0A8J3R8G5)
  IMP + H2O = 5-formamido-1-(5-phospho-D-ribosyl)imidazole-4-carboxamide [RHEA:18445]
  (6R)-10-formyltetrahydrofolate + 5-amino-1-(5-phospho-beta-D-ribosyl)imidazole-4-carboxamide = 5-formamido-1-(5-phospho-D-ribosyl)imidazole-4-carboxamide + (6S)-5,6,7,8-tetrahydrofolate [RHEA:22192]

Sub-pathway: N(1)-(5-phospho-D-ribosyl)glycinamide from 5-phospho-alpha-D-ribose 1-diphosphate
Step 1 of 2: amidophosphoribosyltransferase (EC 2.4.2.14). Genes: purF (Mth01_49830, A0A8J3RDF7)
  5-phospho-beta-D-ribosylamine + L-glutamate + diphosphate = 5-phospho-alpha-D-ribose 1-diphosphate + L-glutamine + H2O [RHEA:14905]
Step 2 of 2: phosphoribosylamine--glycine ligase (EC 6.3.4.13). Genes: purD (Mth01_55080, A0A8J3REH6)
  5-phospho-beta-D-ribosylamine + glycine + ATP = N(1)-(5-phospho-beta-D-ribosyl)glycinamide + ADP + phosphate + H(+) [RHEA:17453]

Sub-pathway: N(2)-formyl-N(1)-(5-phospho-D-ribosyl)glycinamide from N(1)-(5-phospho-D-ribosyl)glycinamide (10-formyl THF route)
Step 1 of 1: phosphoribosylglycinamide formyltransferase 1 (EC 2.1.2.2). Genes: purN (Mth01_26550, A0A8J3R790)
  N(1)-(5-phospho-beta-D-ribosyl)glycinamide + (6R)-10-formyltetrahydrofolate = N(2)-formyl-N(1)-(5-phospho-beta-D-ribosyl)glycinamide + (6S)-5,6,7,8-tetrahydrofolate + H(+) [RHEA:15053]

Sub-pathway: 5-amino-1-(5-phospho-D-ribosyl)imidazole from N(2)-formyl-N(1)-(5-phospho-D-ribosyl)glycinamide
Step 1 of 2: phosphoribosylformylglycinamidine synthase (EC 6.3.5.3). Genes: purS (Mth01_49960, A0A8J3RCZ1), purL (Mth01_49930, A0A8J3W1Z0)
  N(2)-formyl-N(1)-(5-phospho-beta-D-ribosyl)glycinamide + L-glutamine + ATP + H2O = 2-formamido-N(1)-(5-O-phospho-beta-D-ribosyl)acetamidine + L-glutamate + ADP + phosphate + H(+) [RHEA:17129]
Step 1 of 2: phosphoribosylformylglycinamidine synthase (EC 6.3.5.3); glutaminase (EC 3.5.1.2). Genes: purQ (Mth01_49940, A0A8J3REE0)
  N(2)-formyl-N(1)-(5-phospho-beta-D-ribosyl)glycinamide + L-glutamine + ATP + H2O = 2-formamido-N(1)-(5-O-phospho-beta-D-ribosyl)acetamidine + L-glutamate + ADP + phosphate + H(+) [RHEA:17129]
  L-glutamine + H2O = L-glutamate + NH4(+) [RHEA:15889]
Step 2 of 2: phosphoribosylformylglycinamidine cyclo-ligase (EC 6.3.3.1). Genes: purM (Mth01_49820, A0A8J3RFD6)
  2-formamido-N(1)-(5-O-phospho-beta-D-ribosyl)acetamidine + ATP = 5-amino-1-(5-phospho-beta-D-ribosyl)imidazole + ADP + phosphate + H(+) [RHEA:23032]

Sub-pathway: 5-amino-1-(5-phospho-D-ribosyl)imidazole-4-carboxylate from 5-amino-1-(5-phospho-D-ribosyl)imidazole (N5-CAIR route)
Step 1 of 2: 5-(carboxyamino)imidazole ribonucleotide synthase (EC 6.3.4.18). Genes: purK (Mth01_27410, A0A8J3VZW7)
  5-amino-1-(5-phospho-beta-D-ribosyl)imidazole + hydrogencarbonate + ATP = 5-carboxyamino-1-(5-phospho-D-ribosyl)imidazole + ADP + phosphate + 2 H(+) [RHEA:19317]
Step 2 of 2: 5-(carboxyamino)imidazole ribonucleotide mutase (EC 5.4.99.18). Genes: purE (Mth01_27420, A0A8J3VYW1)
  5-carboxyamino-1-(5-phospho-D-ribosyl)imidazole + H(+) = 5-amino-1-(5-phospho-D-ribosyl)imidazole-4-carboxylate [RHEA:13193]

Sub-pathway: 5-amino-1-(5-phospho-D-ribosyl)imidazole-4-carboxamide from 5-amino-1-(5-phospho-D-ribosyl)imidazole-4-carboxylate
Step 1 of 2: phosphoribosylaminoimidazolesuccinocarboxamide synthase (EC 6.3.2.6). Genes: purC (Mth01_19160, A0A8J3VZ45)
  5-amino-1-(5-phospho-D-ribosyl)imidazole-4-carboxylate + L-aspartate + ATP = (2S)-2-[5-amino-1-(5-phospho-beta-D-ribosyl)imidazole-4-carboxamido]succinate + ADP + phosphate + 2 H(+) [RHEA:22628]
Step 2 of 2: adenylosuccinate lyase (EC 4.3.2.2). Genes: Mth01_41770 (A0A8J3RC14)
  N(6)-(1,2-dicarboxyethyl)-AMP = fumarate + AMP [RHEA:16853]
  (2S)-2-[5-amino-1-(5-phospho-beta-D-ribosyl)imidazole-4-carboxamido]succinate = 5-amino-1-(5-phospho-beta-D-ribosyl)imidazole-4-carboxamide + fumarate [RHEA:23920]

Sub-pathway: formate from 10-formyl-5,6,7,8-tetrahydrofolate
Step 1 of 1: formyltetrahydrofolate deformylase (EC 3.5.1.10). Genes: purU (Mth01_40030, A0A8J3W120)
  (6R)-10-formyltetrahydrofolate + H2O = (6S)-5,6,7,8-tetrahydrofolate + formate + H(+) [RHEA:19833]
